DNA replication - Paraburkholderia ginsengisoli
KEGG pathway pgis03030
Organism: Paraburkholderia ginsengisoli (Prokaryotes > Bacteria > Betaproteobacteria > Paraburkholderia)
Genes are placed on KEGG's reference pathway by orthology. The organism may not use every step.
Class: Genetic Information Processing > Replication and repair

A complex network of interacting proteins and enzymes is required for DNA replication. Generally, DNA replication follows a multistep enzymatic pathway. At the DNA replication fork, a DNA helicase (DnaB or MCM complex) precedes the DNA synthetic machinery and unwinds the duplex parental DNA in cooperation with the SSB or RPA. On the leading strand, replication occurs continuously in a 5 to 3 direction, whereas on the lagging strand, DNA replication occurs discontinuously by synthesis and joining of short Okazaki fragments. In prokaryotes, the leading strand replication apparatus consists of a DNA polymerase (pol III core), a sliding clamp (beta), and a clamp loader (gamma delta complex). The DNA primase (DnaG) is needed to form RNA primers. Normally, during replication of the lagging-strand DNA template, an RNA primer is removed either by an RNase H or by the 5 to 3 exonuclease activity of DNA pol I, and the DNA ligase joins the Okazaki fragments. In eukaryotes, three DNA polymerases (alpha, delta, and epsilon) have been identified. DNA primase forms a permanent complex with DNA polymerase alpha. PCNA and RFC function as a clamp and a clamp loader. FEN 1 and RNase H1 remove the RNA from the Okazaki fragments and DNA ligase I joins the DNA.

## Genes
  dnaQ (I6I06_00420): DNA polymerase III subunit epsilon [K02342; EC 2.7.7.7]
  I6I06_16080: GIY-YIG nuclease family protein [K02342; EC 2.7.7.7]
  dnaE (I6I06_07205): DNA polymerase III subunit alpha [K02337; EC 2.7.7.7]
  dnaX (I6I06_04780): DNA polymerase III subunit gamma/tau [K02343; EC 2.7.7.7]
  I6I06_04315: DNA polymerase III subunit delta' [K02341; EC 2.7.7.7]
  I6I06_14535: DNA polymerase III subunit delta [K02340; EC 2.7.7.7]
  I6I06_08105: DNA polymerase III subunit chi [K02339; EC 2.7.7.7]
  I6I06_11295: DNA polymerase III subunit beta [K02338; EC 2.7.7.7]
  I6I06_04965: replicative DNA helicase [K02314; EC 5.6.2.3]
  dnaB (I6I06_16135): replicative DNA helicase [K02314; EC 5.6.2.3]
  I6I06_17610: DNA primase [K02316; EC 2.7.7.101]
  I6I06_02465: single-stranded DNA-binding protein [K03111]
  ssb (I6I06_09670): single-stranded DNA-binding protein [K03111]
  rnhA (I6I06_00425): ribonuclease HI [K03469; EC 3.1.26.4]
  rnhB (I6I06_02915): ribonuclease HII [K03470; EC 3.1.26.4]
  polA (I6I06_17545): DNA polymerase I [K02335; EC 2.7.7.7]
  ligA (I6I06_02820): NAD-dependent DNA ligase LigA [K01972; EC 6.5.1.2]
